# Biosynthesis of unsaturated fatty acids - Oryzias latipes (Japanese medaka)
KEGG pathway ola01040
Organism: Oryzias latipes (Japanese medaka) (Eukaryotes > Animals > Fishes > other Teleostei)
Derived from the reference map by orthology, which does not show that the pathway is active here.
Class: Metabolism > Lipid metabolism

## beta-Oxidation, peroxisome, VLCFA (module M00861, complete in this genome)
Step 1: (6Z,9Z,12Z,15Z,18Z,21Z)-Tetracosahexaenoyl-CoA => (2E,6Z,9Z,12Z,15Z,18Z,21Z)-Tetracosaheptaenoyl-CoA. (6Z,9Z,12Z,15Z,18Z,21Z)-Tetracosahexaenoyl-CoA + Oxygen <=> (2E,6Z,9Z,12Z,15Z,18Z,21Z)-Tetracosaheptaenoyl-CoA + Hydrogen peroxide (R07934, EC 1.3.3.6). Catalysed by acyl-CoA oxidase: 101168603, 101174354, 101168276, 101168027, 101161122, acox1 (101166187).
Step 2: (2E,6Z,9Z,12Z,15Z,18Z,21Z)-Tetracosaheptaenoyl-CoA => (3R,6Z,9Z,12Z,15Z,18Z,21Z)-3-Hydroxytetracosahexaenoyl-CoA. (3R,6Z,9Z,12Z,15Z,18Z,21Z)-3-Hydroxytetracosahexaenoyl-CoA <=> (2E,6Z,9Z,12Z,15Z,18Z,21Z)-Tetracosaheptaenoyl-CoA + H2O (R07935, EC 4.2.1.119). Catalysed by (3R)-3-hydroxyacyl-CoA dehydrogenase / 3a,7a,12a-trihydroxy-5b-cholest-24-enoyl-CoA hydratase / enoyl-CoA hydratase 2: hsd17b4 (101159921).
Step 3: (3R,6Z,9Z,12Z,15Z,18Z,21Z)-3-Hydroxytetracosahexaenoyl-CoA => (6Z,9Z,12Z,15Z,18Z,21Z)-3-Oxotetracosahexaenoyl-CoA. (3R,6Z,9Z,12Z,15Z,18Z,21Z)-3-Hydroxytetracosahexaenoyl-CoA + NAD+ <=> (6Z,9Z,12Z,15Z,18Z,21Z)-3-Oxotetracosahexaenoyl-CoA + NADH + H+ (R07936, EC 1.1.1.-). Catalysed by (3R)-3-hydroxyacyl-CoA dehydrogenase / 3a,7a,12a-trihydroxy-5b-cholest-24-enoyl-CoA hydratase / enoyl-CoA hydratase 2: hsd17b4.
Step 4: (6Z,9Z,12Z,15Z,18Z,21Z)-3-Oxotetracosahexaenoyl-CoA => (4Z,7Z,10Z,13Z,16Z,19Z)-Docosahexaenoyl-CoA. (4Z,7Z,10Z,13Z,16Z,19Z)-Docosahexaenoyl-CoA + Acetyl-CoA <=> CoA + (6Z,9Z,12Z,15Z,18Z,21Z)-3-Oxotetracosahexaenoyl-CoA (R07937, EC 2.3.1.16, 2.3.1.176). Catalysed by acetyl-CoA acyltransferase 1: acaa1 (101173322); sterol carrier protein 2: scp2a (101175107).
Step 5: New starting compound: (6Z,9Z,12Z,15Z,18Z)-Tetracosapentaenoyl-CoA => (2E,6Z,9Z,12Z,15Z,18Z)-Tetracosahexaenoyl-CoA. (6Z,9Z,12Z,15Z,18Z)-Tetracosapentaenoyl-CoA + Oxygen <=> (2E,6Z,9Z,12Z,15Z,18Z)-Tetracosahexaenoyl-CoA + Hydrogen peroxide (R07950, EC 1.3.3.6). Catalysed by acyl-CoA oxidase: 101168603, 101174354, 101168276, 101168027, 101161122, acox1.
Step 6: (2E,6Z,9Z,12Z,15Z,18Z)-Tetracosahexaenoyl-CoA => (3R,6Z,9Z,12Z,15Z,18Z)-3-Hydroxytetracosapentaenoyl-CoA. (3R,6Z,9Z,12Z,15Z,18Z)-3-Hydroxytetracosapentaenoyl-CoA <=> (2E,6Z,9Z,12Z,15Z,18Z)-Tetracosahexaenoyl-CoA + H2O (R07951, EC 4.2.1.119). Catalysed by (3R)-3-hydroxyacyl-CoA dehydrogenase / 3a,7a,12a-trihydroxy-5b-cholest-24-enoyl-CoA hydratase / enoyl-CoA hydratase 2: hsd17b4.
Step 7: (3R,6Z,9Z,12Z,15Z,18Z)-3-Hydroxytetracosapentaenoyl-CoA => (6Z,9Z,12Z,15Z,18Z)-3-Oxotetracosapentaenoyl-CoA. (3R,6Z,9Z,12Z,15Z,18Z)-3-Hydroxytetracosapentaenoyl-CoA + NAD+ <=> (6Z,9Z,12Z,15Z,18Z)-3-Oxotetracosapentaenoyl-CoA + NADH + H+ (R07952, EC 1.1.1.-). Catalysed by (3R)-3-hydroxyacyl-CoA dehydrogenase / 3a,7a,12a-trihydroxy-5b-cholest-24-enoyl-CoA hydratase / enoyl-CoA hydratase 2: hsd17b4.
Step 8: (6Z,9Z,12Z,15Z,18Z)-3-Oxotetracosapentaenoyl-CoA => (4Z,7Z,10Z,13Z,16Z)-Docosapentaenoyl-CoA. (4Z,7Z,10Z,13Z,16Z)-Docosapentaenoyl-CoA + Acetyl-CoA <=> CoA + (6Z,9Z,12Z,15Z,18Z)-3-Oxotetracosapentaenoyl-CoA (R07953, EC 2.3.1.16, 2.3.1.176). Catalysed by acetyl-CoA acyltransferase 1: acaa1; sterol carrier protein 2: scp2a.

## Further reactions
  (4Z,7Z,10Z,13Z,16Z,19Z)-Docosahexaenoyl-CoA => (4Z,7Z,10Z,13Z,16Z,19Z)-Docosahexaenoic acid. (4Z,7Z,10Z,13Z,16Z,19Z)-Docosahexaenoyl-CoA + H2O <=> CoA + (4Z,7Z,10Z,13Z,16Z,19Z)-Docosahexaenoic acid (R08180, EC 3.1.2.2). Catalysed by acyl-coenzyme A thioesterase 1/2/4: 105358390, 105356120, 101166497, 105357122, 110014434.
  Palmitoyl-CoA => Hexadecanoic acid. Palmitoyl-CoA + H2O <=> CoA + Hexadecanoic acid (R01274, EC 3.1.2.2). Catalysed by acyl-coenzyme A thioesterase 1/2/4: 105358390, 105356120, 101166497, 105357122, 110014434; acyl-coenzyme A thioesterase 7: acot7 (101167535).
  Palmitoyl-CoA => 3-Oxostearoyl-CoA + CO2 + CoA. Malonyl-CoA + Palmitoyl-CoA <=> 3-Oxostearoyl-CoA + CoA + CO2 (R07758, EC 2.3.1.199). Catalysed by elongation of very long chain fatty acids protein 6: 101172187, 101166505, elovl6 (101173129).
  3-Oxostearoyl-CoA + NADPH + H+ => NADP+ + 3-Hydroxyoctadecanoyl-CoA. 3-Oxostearoyl-CoA + NADPH + H+ <=> 3-Hydroxyoctadecanoyl-CoA + NADP+ (R07759, EC 1.1.1.330). Catalysed by 17beta-estradiol 17-dehydrogenase / very-long-chain 3-oxoacyl-CoA reductase: hsd17b12b (101160884), hsd17b12a (101163971), hsd20b2 (101165994).
  3-Hydroxyoctadecanoyl-CoA => (2E)-Octadecenoyl-CoA. 3-Hydroxyoctadecanoyl-CoA <=> (2E)-Octadecenoyl-CoA + H2O (R07760, EC 4.2.1.134). Catalysed by very-long-chain (3R)-3-hydroxyacyl-CoA dehydratase: hacd3 (101163569), hacd4 (101172608), hacd2 (101174470), hacd1 (101162008), 101155409.
  NADPH + H+ + (2E)-Octadecenoyl-CoA => Stearoyl-CoA. (2E)-Octadecenoyl-CoA + NADPH + H+ <=> Stearoyl-CoA + NADP+ (R07761, EC 1.3.1.93). Catalysed by very-long-chain enoyl-CoA reductase: tecrb (101155407), tecrl2a (101171706), tecra (101163495).
  Stearoyl-CoA => Oleoyl-CoA. Stearoyl-CoA + 2 Ferrocytochrome b5 + Oxygen + 2 H+ <=> Oleoyl-CoA + 2 Ferricytochrome b5 + 2 H2O (R02222, EC 1.14.19.1). Catalysed by stearoyl-CoA desaturase (Delta-9 desaturase): scd (101160599), scdb (105353580).
  Oleoyl-CoA => (9Z)-Octadecenoic acid. Oleoyl-CoA + H2O <=> CoA + (9Z)-Octadecenoic acid (R08176, EC 3.1.2.2). Catalysed by acyl-coenzyme A thioesterase 1/2/4: 105358390, 105356120, 101166497, 105357122, 110014434; acyl-coenzyme A thioesterase 7: acot7.
  Linoleoyl-CoA => gamma-Linolenoyl-CoA. Linoleoyl-CoA + 2 Ferrocytochrome b5 + Oxygen + 2 H+ <=> gamma-Linolenoyl-CoA + 2 Ferricytochrome b5 + 2 H2O (R03814, EC 1.14.19.3). Catalysed by acyl-CoA 6-desaturase (Delta-6 desaturase): 101156571, 101156814, fads2 (101156321).
  gamma-Linolenoyl-CoA => (6Z,9Z,12Z)-Octadecatrienoic acid. gamma-Linolenoyl-CoA + H2O <=> CoA + (6Z,9Z,12Z)-Octadecatrienoic acid (R08181, EC 3.1.2.2). Catalysed by acyl-coenzyme A thioesterase 1/2/4: 105358390, 105356120, 101166497, 105357122, 110014434; acyl-coenzyme A thioesterase 7: acot7.
  Linoleoyl-CoA => Linoleate. Linoleoyl-CoA + H2O <=> CoA + Linoleate (R08177, EC 3.1.2.2). Catalysed by acyl-coenzyme A thioesterase 1/2/4: 105358390, 105356120, 101166497, 105357122, 110014434; acyl-coenzyme A thioesterase 7: acot7.
  (9Z,12Z,15Z)-Octadecatrienoyl-CoA => (6Z,9Z,12Z,15Z)-Octadecatetraenoyl-CoA. (9Z,12Z,15Z)-Octadecatrienoyl-CoA + 2 Ferrocytochrome b5 + Oxygen + 2 H+ <=> (6Z,9Z,12Z,15Z)-Octadecatetraenoyl-CoA + 2 Ferricytochrome b5 + 2 H2O (R07933, EC 1.14.19.3). Catalysed by acyl-CoA 6-desaturase (Delta-6 desaturase): 101156571, 101156814, fads2.
  (9Z,12Z,15Z)-Octadecatrienoyl-CoA => (9Z,12Z,15Z)-Octadecatrienoic acid. (9Z,12Z,15Z)-Octadecatrienoyl-CoA + H2O <=> CoA + (9Z,12Z,15Z)-Octadecatrienoic acid (R08178, EC 3.1.2.2). Catalysed by acyl-coenzyme A thioesterase 1/2/4: 105358390, 105356120, 101166497, 105357122, 110014434; acyl-coenzyme A thioesterase 7: acot7.
  Oleoyl-CoA => (6Z,9Z)-Octadecadienoyl-CoA. Oleoyl-CoA + 2 Ferrocytochrome b5 + Oxygen + 2 H+ <=> (6Z,9Z)-Octadecadienoyl-CoA + 2 Ferricytochrome b5 + 2 H2O (R12167, EC 1.14.19.3). Catalysed by acyl-CoA 6-desaturase (Delta-6 desaturase): 101156571, 101156814, fads2.
  Stearoyl-CoA => Octadecanoic acid. Stearoyl-CoA + H2O <=> CoA + Octadecanoic acid (R08174, EC 3.1.2.2). Catalysed by acyl-coenzyme A thioesterase 1/2/4: 105358390, 105356120, 101166497, 105357122, 110014434; acyl-coenzyme A thioesterase 7: acot7.
  Eicosanoyl-CoA => Icosanoic acid. Eicosanoyl-CoA + H2O <=> CoA + Icosanoic acid (R08175, EC 3.1.2.2). Catalysed by acyl-coenzyme A thioesterase 1/2/4: 105358390, 105356120, 101166497, 105357122, 110014434.
  (9Z,12Z,15Z,18Z,21Z)-Tetracosapentaenoyl-CoA => (6Z,9Z,12Z,15Z,18Z,21Z)-Tetracosahexaenoyl-CoA. (9Z,12Z,15Z,18Z,21Z)-Tetracosapentaenoyl-CoA + 2 Ferrocytochrome b5 + Oxygen + 2 H+ <=> (6Z,9Z,12Z,15Z,18Z,21Z)-Tetracosahexaenoyl-CoA + 2 Ferricytochrome b5 + 2 H2O (R11110, EC 1.14.19.3). Catalysed by acyl-CoA 6-desaturase (Delta-6 desaturase): 101156571, 101156814, fads2.
  (9Z,12Z,15Z,18Z)-Tetracosatetraenoyl-CoA => (6Z,9Z,12Z,15Z,18Z)-Tetracosapentaenoyl-CoA. (9Z,12Z,15Z,18Z)-Tetracosatetraenoyl-CoA + 2 Ferrocytochrome b5 + Oxygen + 2 H+ <=> (6Z,9Z,12Z,15Z,18Z)-Tetracosapentaenoyl-CoA + 2 Ferricytochrome b5 + 2 H2O (R11111, EC 1.14.19.3). Catalysed by acyl-CoA 6-desaturase (Delta-6 desaturase): 101156571, 101156814, fads2.
  Icosenoyl-CoA => (8Z,11Z)-Icosadienoyl-CoA. Icosenoyl-CoA + 2 Ferrocytochrome b5 + Oxygen + 2 H+ <=> (8Z,11Z)-Icosadienoyl-CoA + 2 Ferricytochrome b5 + 2 H2O (R12168, EC 1.14.19.3). Catalysed by acyl-CoA 6-desaturase (Delta-6 desaturase): 101156571, 101156814, fads2.
  (11Z,14Z,17Z)-Icosatrienoyl-CoA => (8Z,11Z,14Z,17Z)-Icosatetraenoyl-CoA. (11Z,14Z,17Z)-Icosatrienoyl-CoA + 2 Ferrocytochrome b5 + Oxygen + 2 H+ <=> (8Z,11Z,14Z,17Z)-Icosatetraenoyl-CoA + 2 Ferricytochrome b5 + 2 H2O (R12170, EC 1.14.19.3). Catalysed by acyl-CoA 6-desaturase (Delta-6 desaturase): 101156571, 101156814, fads2.
  (5Z,8Z,11Z,14Z,17Z)-Icosapentaenoyl-CoA => (5Z,8Z,11Z,14Z,17Z)-Icosapentaenoic acid. (5Z,8Z,11Z,14Z,17Z)-Icosapentaenoyl-CoA + H2O <=> CoA + (5Z,8Z,11Z,14Z,17Z)-Icosapentaenoic acid (R08179, EC 3.1.2.2). Catalysed by acyl-coenzyme A thioesterase 1/2/4: 105358390, 105356120, 101166497, 105357122, 110014434.
  (11Z,14Z)-Icosadienoyl-CoA => 8,11,14-Eicosatrienoyl-CoA. (11Z,14Z)-Icosadienoyl-CoA + 2 Ferrocytochrome b5 + Oxygen + 2 H+ <=> 8,11,14-Eicosatrienoyl-CoA + 2 Ferricytochrome b5 + 2 H2O (R12171, EC 1.14.19.3). Catalysed by acyl-CoA 6-desaturase (Delta-6 desaturase): 101156571, 101156814, fads2.
  8,11,14-Eicosatrienoyl-CoA => Dihomo-gamma-linolenate. 8,11,14-Eicosatrienoyl-CoA + H2O <=> CoA + Dihomo-gamma-linolenate (R08182, EC 3.1.2.2). Catalysed by acyl-coenzyme A thioesterase 1/2/4: 105358390, 105356120, 101166497, 105357122, 110014434.
  Arachidonyl-CoA => Arachidonate. Arachidonyl-CoA + H2O <=> CoA + Arachidonate (R08183, EC 3.1.2.2). Catalysed by acyl-coenzyme A thioesterase 1/2/4: 105358390, 105356120, 101166497, 105357122, 110014434.
  Palmitoyl-CoA => Sapienoyl-CoA. Palmitoyl-CoA + 2 Ferrocytochrome b5 + Oxygen + 2 H+ <=> Sapienoyl-CoA + 2 Ferricytochrome b5 + 2 H2O (R12172, EC 1.14.19.3). Catalysed by acyl-CoA 6-desaturase (Delta-6 desaturase): 101156571, 101156814, fads2.
  Palmitoyl-CoA => Palmitoleoyl-CoA. Palmitoyl-CoA + 2 Ferrocytochrome b5 + Oxygen + 2 H+ <=> Palmitoleoyl-CoA + 2 Ferricytochrome b5 + 2 H2O (R12173, EC 1.14.19.1). Catalysed by stearoyl-CoA desaturase (Delta-9 desaturase): scd, scdb.

## Other genes on the map
  elovl1b (101175390): elongation of very long chain fatty acids protein 1 [K10247; EC 2.3.1.199]
  elovl1a (101157810): elongation of very long chain fatty acids protein 1 [K10247; EC 2.3.1.199]
  elovl8b (101165545): elongation of very long chain fatty acids protein 4 [K10249; EC 2.3.1.199]
  elovl4a (101161285): elongation of very long chain fatty acids protein 4 [K10249; EC 2.3.1.199]
  elovl4b (101158407): elongation of very long chain fatty acids protein 4 [K10249; EC 2.3.1.199]
  elovl8a (101168572): elongation of very long chain fatty acids protein 4-like isoform X1 [K10249; EC 2.3.1.199]
  elovl5 (101168981): elongation of very long chain fatty acids protein 5 [K10244; EC 2.3.1.199]
  elovl7a (101167544): elongation of very long chain fatty acids protein 7 [K10250; EC 2.3.1.199]
  101166298: bile acid-CoA:amino acid N-acyltransferase [K00659; EC 2.3.1.65, 3.1.2.27, 3.1.2.2]

## Compounds on the reference map, across all species
Palmitoyl-CoA; Arachidonate; Hexadecanoic acid; Stearoyl-CoA; Oleoyl-CoA; (9Z)-Octadecenoic acid; Oleoyl-[acyl-carrier protein]; Octadecanoic acid; Linoleate; Eicosanoyl-CoA; Linoleoyl-CoA; Arachidonyl-CoA; gamma-Linolenoyl-CoA; Dihomo-gamma-linolenate; 8,11,14-Eicosatrienoyl-CoA; Octadecanoyl-[acyl-carrier protein]; Hexadecanoyl-[acp]; Icosanoic acid; (6Z,9Z,12Z)-Octadecatrienoic acid; (9Z,12Z,15Z)-Octadecatrienoic acid; (5Z,8Z,11Z,14Z,17Z)-Icosapentaenoic acid; (4Z,7Z,10Z,13Z,16Z,19Z)-Docosahexaenoic acid; Docosanoic acid; Erucic acid; Tetracosanoic acid; (15Z)-Tetracosenoic acid; Linoleoyl-[acyl-carrier protein]; alpha-Linolenoyl-ACP; (9Z,12Z,15Z)-Octadecatrienoyl-CoA; (6Z,9Z,12Z,15Z)-Octadecatetraenoyl-CoA; (8Z,11Z,14Z,17Z)-Icosatetraenoyl-CoA; (5Z,8Z,11Z,14Z,17Z)-Icosapentaenoyl-CoA; (7Z,10Z,13Z,16Z,19Z)-Docosapentaenoyl-CoA; (9Z,12Z,15Z,18Z,21Z)-Tetracosapentaenoyl-CoA; (6Z,9Z,12Z,15Z,18Z,21Z)-Tetracosahexaenoyl-CoA; (4Z,7Z,10Z,13Z,16Z,19Z)-Docosahexaenoyl-CoA; (7Z,10Z,13Z,16Z)-Docosatetraenoyl-CoA; (9Z,12Z,15Z,18Z)-Tetracosatetraenoyl-CoA; (6Z,9Z,12Z,15Z,18Z)-Tetracosapentaenoyl-CoA; (4Z,7Z,10Z,13Z,16Z)-Docosapentaenoyl-CoA; (11Z,14Z,17Z)-Icosatrienoyl-CoA; (11Z,14Z)-Icosadienoyl-CoA; (7Z,10Z,13Z,16Z,19Z)-Docosapentaenoic acid; Icosatrienoic acid; Icosadienoic acid; Icosenoic acid; Adrenic acid; Docosanoyl-CoA; Tetracosanoyl-CoA; Icosenoyl-CoA; Docosenoyl-CoA; Tetracosenoyl-CoA; (13Z,16Z)-Docosadienoic acid; (13Z,16Z)-Docosadienoyl-CoA; Ximenoyl-CoA; Palmitoleoyl-CoA; Cerotoyl-CoA; Montanoyl-CoA; (6Z,9Z)-Octadecadienoyl-CoA; (8Z,11Z)-Icosadienoyl-CoA; (5Z,8Z,11Z)-Icosatrienoyl-CoA; (7Z,10Z,13Z)-Docosatrienoyl-CoA; Sapienoyl-CoA; cis-Vaccenoyl-CoA; Paullinoyl-CoA; (11Z,14Z,17Z,20Z,23Z)-Hexacosapentaenoyl-CoA; (13Z,16Z,19Z,22Z,25Z)-Octacosapentaenoyl-CoA; (8Z,11Z,14Z,17Z,20Z,23Z)-Hexacosahexaenoyl-CoA; (10Z,13Z,16Z,19Z,22Z,25Z)-Octacosahexaenoyl-CoA; (11Z,14Z,17Z,20Z)-Hexacosatetraenoyl-CoA; (13Z,16Z,19Z,22Z)-Octacosatetraenoyl-CoA; (8Z,11Z,14Z,17Z,20Z)-Hexacosapentaenoyl-CoA; (10Z,13Z,16Z,19Z,22Z)-Octacosapentaenoyl-CoA; (6Z,9Z)-Hexadecadienoyl-CoA

## Modules complete in this genome
  Fatty acid elongation in endoplasmic reticulum (M00415)
  beta-Oxidation, peroxisome, VLCFA (M00861)
